# Glycerophospholipid metabolism - Trichophyton benhamiae
KEGG pathway abe00564
Organism: Trichophyton benhamiae (Eukaryotes > Fungi > Ascomycetes > Eurotiomycetes)
Derived from the reference map by orthology, which does not show that the pathway is active here.
Class: Metabolism > Lipid metabolism

## Phosphatidylcholine (PC) biosynthesis, PE => PC (module M00091, complete in this genome)
1. Phosphatidylethanolamine => Phosphatidyl-N-methylethanolamine. S-Adenosyl-L-methionine + Phosphatidylethanolamine <=> S-Adenosyl-L-homocysteine + Phosphatidyl-N-methylethanolamine (R02056, EC 2.1.1.17). Catalysed by phosphatidylethanolamine/phosphatidyl-N-methylethanolamine N-methyltransferase: ARB_08040; phosphatidylethanolamine N-methyltransferase: ARB_07401.
2. Phosphatidyl-N-methylethanolamine => Phosphatidyl-N-dimethylethanolamine. S-Adenosyl-L-methionine + Phosphatidyl-N-methylethanolamine <=> S-Adenosyl-L-homocysteine + Phosphatidyl-N-dimethylethanolamine (R03424, EC 2.1.1.71). Catalysed by phosphatidylethanolamine/phosphatidyl-N-methylethanolamine N-methyltransferase: ARB_08040.
3. Phosphatidyl-N-dimethylethanolamine => Phosphatidylcholine. S-Adenosyl-L-methionine + Phosphatidyl-N-dimethylethanolamine <=> S-Adenosyl-L-homocysteine + Phosphatidylcholine (R01320, EC 2.1.1.71). Catalysed by phosphatidylethanolamine/phosphatidyl-N-methylethanolamine N-methyltransferase: ARB_08040.

## Phosphatidylethanolamine (PE) biosynthesis, ethanolamine => PE (module M00092, complete in this genome)
1. Ethanolamine => Ethanolamine phosphate. ATP + Ethanolamine <=> ADP + Ethanolamine phosphate (R01468, EC 2.7.1.82). Catalysed by ethanolamine kinase: ARB_03676.
2. Ethanolamine phosphate => CDP-ethanolamine. CTP + Ethanolamine phosphate <=> Diphosphate + CDP-ethanolamine (R02038, EC 2.7.7.14). Catalysed by ethanolamine-phosphate cytidylyltransferase: ARB_02647.
3. CDP-ethanolamine => Phosphatidylethanolamine. CDP-ethanolamine + 1,2-Diacyl-sn-glycerol <=> CMP + Phosphatidylethanolamine (R02057, EC 2.7.8.1). Catalysed by ethanolaminephosphotransferase: ARB_06453, ARB_07263.

## Phosphatidylethanolamine (PE) biosynthesis, PA => PS => PE (module M00093, complete in this genome)
1. Phosphatidate => CDP-diacylglycerol. CTP + Phosphatidate <=> Diphosphate + CDP-diacylglycerol (R01799, EC 2.7.7.41). Catalysed by phosphatidate cytidylyltransferase: ARB_04181.
2. CDP-diacylglycerol => Phosphatidylserine. CDP-diacylglycerol + L-Serine <=> CMP + Phosphatidylserine (R01800, EC 2.7.8.8). Catalysed by CDP-diacylglycerol---serine O-phosphatidyltransferase: ARB_03470.
3. Phosphatidylserine => Phosphatidylethanolamine. Phosphatidylserine <=> Phosphatidylethanolamine + CO2 (R02055, EC 4.1.1.65). Catalysed by phosphatidylserine decarboxylase: ARB_02140.

## Phosphatidylcholine (PC) biosynthesis, choline => PC (module M00090, partly present)
1. Choline => Choline phosphate. ATP + Choline <=> ADP + Choline phosphate (R01021, EC 2.7.1.32). Catalysed by choline kinase: ARB_02103.
2. Choline phosphate => CDP-choline. CTP + Choline phosphate <=> Diphosphate + CDP-choline (R01890, EC 2.7.7.15). Catalysed by choline-phosphate cytidylyltransferase: ARB_08016.
3. CDP-choline => Phosphatidylcholine. Reaction R01321. No gene is listed for this step.

## Further reactions
* Phosphatidylcholine => Phosphatidate. Phosphatidylcholine + H2O <=> Phosphatidate + Choline (R01310, EC 3.1.4.4). Catalysed by phospholipase D1/2: ARB_07201, ARB_03242.
* Phosphatidate => 1,2-Diacyl-sn-glycerol. Phosphatidate + H2O <=> 1,2-Diacyl-sn-glycerol + Orthophosphate (R02239, EC 3.1.3.4). Catalysed by phosphatidate phosphatase LPIN: ARB_00030; diacylglycerol diphosphate phosphatase / phosphatidate phosphatase: ARB_00346.
* 1,2-Diacyl-sn-glycerol => Diacylglycerylhomoserine. 1,2-Diacyl-sn-glycerol + S-Adenosyl-L-methionine <=> Diacylglycerylhomoserine + 5'-Methylthioadenosine (R09072). Catalysed by betaine lipid synthase: ARB_06526.
* Diacylglycerylhomoserine => Diacylglyceryl-N,N,N-trimethylhomoserine. Diacylglycerylhomoserine + 3 S-Adenosyl-L-methionine <=> Diacylglyceryl-N,N,N-trimethylhomoserine + 3 S-Adenosyl-L-homocysteine (R09073). Catalysed by betaine lipid synthase: ARB_06526.
* 1,2-Diacyl-sn-glycerol => Phosphatidate. CTP + 1,2-Diacyl-sn-glycerol <=> CDP + Phosphatidate (R09944, EC 2.7.1.174). Catalysed by diacylglycerol kinase (CTP): ARB_05368.
* Phosphatidylcholine => 1-Acyl-sn-glycero-3-phosphocholine. Phosphatidylcholine + H2O <=> 1-Acyl-sn-glycero-3-phosphocholine + Fatty acid (R01315, EC 3.1.1.4). Catalysed by cytosolic phospholipase A2: ARB_00638.
* 1-Acyl-sn-glycero-3-phosphocholine => Phosphatidylcholine. Acyl-CoA + 1-Acyl-sn-glycero-3-phosphocholine <=> CoA + Phosphatidylcholine (R01318, EC 2.3.1.23). Catalysed by lysophospholipid acyltransferase: ARB_04117.
* 1-Acyl-sn-glycero-3-phosphocholine => sn-Glycero-3-phosphocholine. 1-Acyl-sn-glycero-3-phosphocholine + H2O <=> sn-Glycero-3-phosphocholine + Fatty acid (R02746, EC 3.1.1.5). Catalysed by lysophospholipid hydrolase: ARB_05984.
* sn-Glycero-3-phosphocholine => sn-Glycerol 3-phosphate + Choline. sn-Glycero-3-phosphocholine + H2O <=> Choline + sn-Glycerol 3-phosphate (R01030, EC 3.1.4.46). Catalysed by glycerophosphoryl diester phosphodiesterase: ARB_04177; glycerophosphodiester phosphodiesterase: ARB_01837, ARB_03100.
* sn-Glycerol 3-phosphate <=> Glycerone phosphate. sn-Glycerol 3-phosphate + NAD+ <=> Glycerone phosphate + NADH + H+ (R00842, EC 1.1.1.8). Catalysed by glycerol-3-phosphate dehydrogenase (NAD+): ARB_07180.
* Acylglycerone phosphate => 1-Acyl-sn-glycerol 3-phosphate. 1-Acyl-sn-glycerol 3-phosphate + NADP+ <=> Acylglycerone phosphate + NADPH + H+ (R02756, EC 1.1.1.101). Catalysed by 1-acylglycerone phosphate reductase: ARB_06074.
* 1-Acyl-sn-glycerol 3-phosphate => Phosphatidate. Phosphatidate + CoA <=> 1-Acyl-sn-glycerol 3-phosphate + Acyl-CoA (R02241, EC 2.3.1.51). Catalysed by lysophosphatidate acyltransferase: ARB_04925; lysophospholipid acyltransferase: ARB_04117; 1-acylglycerol-3-phosphate O-acyltransferase: vps66 (ARB_07267).
* sn-Glycerol 3-phosphate <=> Glycerone phosphate. sn-Glycerol 3-phosphate + FAD <=> Glycerone phosphate + FADH2 (R00848, EC 1.1.5.3). Catalysed by glycerol-3-phosphate dehydrogenase: ARB_02607.
* sn-Glycerol 3-phosphate => 1-Acyl-sn-glycerol 3-phosphate. sn-Glycerol 3-phosphate + Acyl-CoA <=> 1-Acyl-sn-glycerol 3-phosphate + CoA (R00851, EC 2.3.1.15). Catalysed by glycerol-3-phosphate O-acyltransferase / dihydroxyacetone phosphate acyltransferase: ARB_02331.
* 2-Acyl-sn-glycero-3-phosphocholine => sn-Glycero-3-phosphocholine. 2-Acyl-sn-glycero-3-phosphocholine + H2O <=> sn-Glycero-3-phosphocholine + Fatty acid (R02747, EC 3.1.1.5). Catalysed by lysophospholipid hydrolase: ARB_05984.
* Phosphatidylethanolamine => Phosphatidate. Phosphatidylethanolamine + H2O <=> Ethanolamine + Phosphatidate (R02051, EC 3.1.4.4). Catalysed by phospholipase D1/2: ARB_07201, ARB_03242.
* Phosphatidylethanolamine => 1-Acyl-sn-glycero-3-phosphoethanolamine. Phosphatidylethanolamine + H2O <=> 1-Acyl-sn-glycero-3-phosphoethanolamine + Fatty acid (R02053, EC 3.1.1.4). Catalysed by cytosolic phospholipase A2: ARB_00638.
* 1-Acyl-sn-glycero-3-phosphoethanolamine => sn-Glycero-3-phosphoethanolamine. 1-Acyl-sn-glycero-3-phosphoethanolamine + H2O <=> Fatty acid + sn-Glycero-3-phosphoethanolamine (R03416, EC 3.1.1.5). Catalysed by lysophospholipid hydrolase: ARB_05984.
* sn-Glycero-3-phosphoethanolamine => Ethanolamine + sn-Glycerol 3-phosphate. sn-Glycero-3-phosphoethanolamine + H2O <=> Ethanolamine + sn-Glycerol 3-phosphate (R01470, EC 3.1.4.46). Catalysed by glycerophosphoryl diester phosphodiesterase: ARB_04177; glycerophosphodiester phosphodiesterase: ARB_01837, ARB_03100.
* 1-Acyl-sn-glycero-3-phosphoethanolamine => Phosphatidylethanolamine. Phosphatidylethanolamine + CoA <=> 1-Acyl-sn-glycero-3-phosphoethanolamine + Acyl-CoA (R04480, EC 2.3.1.23). Catalysed by lysophospholipid acyltransferase: ARB_04117.
* 2-Acyl-sn-glycero-3-phosphoethanolamine => sn-Glycero-3-phosphoethanolamine. 2-Acyl-sn-glycero-3-phosphoethanolamine + H2O <=> Fatty acid + sn-Glycero-3-phosphoethanolamine (R03417, EC 3.1.1.5). Catalysed by lysophospholipid hydrolase: ARB_05984.
* CDP-diacylglycerol => Phosphatidylglycerophosphate. CDP-diacylglycerol + sn-Glycerol 3-phosphate <=> CMP + Phosphatidylglycerophosphate (R01801, EC 2.7.8.5). Catalysed by CDP-diacylglycerol---glycerol-3-phosphate 3-phosphatidyltransferase: ARB_07136.
* Phosphatidylglycerophosphate => Phosphatidylglycerol. Phosphatidylglycerophosphate + H2O <=> Phosphatidylglycerol + Orthophosphate (R02029, EC 3.1.3.27). Catalysed by phosphatidylglycerophosphatase: ARB_04329.
* CDP-diacylglycerol + Phosphatidylglycerol => Cardiolipin. Phosphatidylglycerol + CDP-diacylglycerol <=> Cardiolipin + CMP (R02030, EC 2.7.8.41). Catalysed by cardiolipin synthase (CMP-forming): ARB_04118.
* Cardiolipin => Monolysocardiolipin. Cardiolipin + H2O <=> Monolysocardiolipin + Fatty acid (R09038, EC 3.1.1.-). Catalysed by cardiolipin-specific phospholipase: ARB_03820.
* Monolysocardiolipin => Cardiolipin. Acyl-CoA + Monolysocardiolipin <=> CoA + Cardiolipin (R09037, EC 2.3.1.-). Catalysed by monolysocardiolipin acyltransferase: ARB_00562.
* 1-Acylglycerophosphoinositol => 1-Phosphatidyl-D-myo-inositol. Acyl-CoA + 1-Acylglycerophosphoinositol <=> CoA + 1-Phosphatidyl-D-myo-inositol (R09034, EC 2.3.1.-). Catalysed by lysophospholipid acyltransferase: ARB_04117.
* 1-Acyl-sn-glycero-3-phosphoserine => Phosphatidylserine. Acyl-CoA + 1-Acyl-sn-glycero-3-phosphoserine <=> CoA + Phosphatidylserine (R09035, EC 2.3.1.-). Catalysed by lysophospholipid acyltransferase: ARB_04117.
* 1-Acyl-sn-glycero-3-phosphoglycerol => Phosphatidylglycerol. Acyl-CoA + 1-Acyl-sn-glycero-3-phosphoglycerol <=> CoA + Phosphatidylglycerol (R09036, EC 2.3.1.-). Catalysed by lysophospholipid acyltransferase: ARB_04117.

## Other genes on the map
* ARB_05919: lysophospholipase Plb2 [K13333; EC 3.1.1.5]

## Modules complete in this genome
* Phosphatidylcholine (PC) biosynthesis, PE => PC (M00091)
* Phosphatidylethanolamine (PE) biosynthesis, ethanolamine => PE (M00092)
* Phosphatidylethanolamine (PE) biosynthesis, PA => PS => PE (M00093)
